One carbon pool by folate - Marinithermus hydrothermalis
KEGG pathway mhd00670
Organism: Marinithermus hydrothermalis (Prokaryotes > Bacteria > Deinococcota > Marinithermus)
The steps and any description are KEGG's general ones. This genome's genes are matched to them by orthology.
Class: Metabolism > Metabolism of cofactors and vitamins

## C1-unit interconversion, prokaryotes (module M00140, partly present)
1) Tetrahydrofolate <=> 5,10-Methylenetetrahydrofolate. 5,10-Methylenetetrahydrofolate + Glycine + H2O <=> Tetrahydrofolate + L-Serine (R00945, EC 2.1.2.1). Catalysed by glycine hydroxymethyltransferase: Marky_0482.
2) 5,10-Methylenetetrahydrofolate <=> 5,10-Methenyltetrahydrofolate. 5,10-Methylenetetrahydrofolate + NADP+ <=> 5,10-Methenyltetrahydrofolate + NADPH (R01220, EC 1.5.1.5). Catalysed by methylenetetrahydrofolate dehydrogenase (NADP+) / methenyltetrahydrofolate cyclohydrolase: Marky_0823.
3) 5,10-Methenyltetrahydrofolate <=> 10-Formyltetrahydrofolate. 5,10-Methenyltetrahydrofolate + H2O <=> 10-Formyltetrahydrofolate + H+ (R01655, EC 3.5.4.9). Catalysed by methylenetetrahydrofolate dehydrogenase (NADP+) / methenyltetrahydrofolate cyclohydrolase: Marky_0823.
4) 10-Formyltetrahydrofolate <=> Tetrahydrofolate. Reaction R00943. No gene is listed for this step.

## Methionine degradation (module M00035, partly present)
1) L-Methionine => S-Adenosyl-L-methionine. Orthophosphate + Diphosphate + S-Adenosyl-L-methionine <=> ATP + L-Methionine + H2O (R00177, EC 2.5.1.6). Catalysed by S-adenosylmethionine synthetase: Marky_0623.
2) S-Adenosyl-L-methionine => S-Adenosyl-L-homocysteine. Reaction R04858. No gene is listed for this step.
3) S-Adenosyl-L-homocysteine => L-Homocysteine. S-Adenosyl-L-homocysteine + H2O <=> Adenosine + L-Homocysteine (R00192, EC 3.13.2.1). Catalysed by adenosylhomocysteinase: Marky_0392.
4) L-Serine + L-Homocysteine => L-Cystathionine. Reaction R01290. No gene is listed for this step.

## Further reactions
- Tetrahydrofolate <=> 5,10-Methylenetetrahydrofolate. [Protein]-S8-aminomethyldihydrolipoyllysine + Tetrahydrofolate <=> Dihydrolipoylprotein + 5,10-Methylenetetrahydrofolate + Ammonia (R04125, EC 2.1.2.10). Catalysed by glycine cleavage system T protein (aminomethyltransferase): Marky_0785.
- 5,10-Methylenetetrahydrofolate <=> Tetrahydrofolate. 5,10-Methylenetetrahydrofolate + dUMP + NADPH + H+ <=> Tetrahydrofolate + dTMP + NADP+ (R06613, EC 2.1.1.148). Catalysed by thymidylate synthase (FAD): Marky_1352.
- 5,10-Methylenetetrahydrofolate => 5-Methyltetrahydrofolate. 5-Methyltetrahydrofolate + NAD+ <=> 5,10-Methylenetetrahydrofolate + NADH + H+ (R07168, EC 1.5.1.54). Catalysed by methylenetetrahydrofolate reductase (NADH): Marky_1160.
- 5,10-Methenyltetrahydrofolate => Folinic acid. Folinic acid <=> 5,10-Methenyltetrahydrofolate + H2O (R02300, EC 2.1.2.10). Catalysed by glycine cleavage system T protein (aminomethyltransferase): Marky_0785.
- Folinic acid => 5,10-Methenyltetrahydrofolate. ATP + Folinic acid + H+ <=> ADP + Orthophosphate + 5,10-Methenyltetrahydrofolate (R02301, EC 6.3.3.2). Catalysed by 5-formyltetrahydrofolate cyclo-ligase: Marky_0536, Marky_0748.
- 5,10-Methenyltetrahydrofolate => Tetrahydrofolate. 5'-Phosphoribosylglycinamide + 5,10-Methenyltetrahydrofolate + H2O <=> 5'-Phosphoribosyl-N-formylglycinamide + Tetrahydrofolate (R04326, EC 2.1.2.2). Catalysed by phosphoribosylglycinamide formyltransferase 1: Marky_1566.
- 10-Formyltetrahydrofolate <=> Tetrahydrofolate. 10-Formyltetrahydrofolate + 5'-Phosphoribosylglycinamide <=> Tetrahydrofolate + 5'-Phosphoribosyl-N-formylglycinamide (R04325, EC 2.1.2.2). Catalysed by phosphoribosylglycinamide formyltransferase 1: Marky_1566.
- 10-Formyltetrahydrofolate <=> Tetrahydrofolate. 10-Formyltetrahydrofolate + 1-(5'-Phosphoribosyl)-5-amino-4-imidazolecarboxamide <=> Tetrahydrofolate + 1-(5'-Phosphoribosyl)-5-formamido-4-imidazolecarboxamide (R04560, EC 2.1.2.3). Catalysed by phosphoribosylaminoimidazolecarboxamide formyltransferase / IMP cyclohydrolase: Marky_0905.

## Other genes on the map
- Marky_0787: glycine dehydrogenase (decarboxylating) subunit 1 [K00282; EC 1.4.4.2]
- Marky_0788: glycine dehydrogenase (decarboxylating) subunit 2 [K00283; EC 1.4.4.2]
- Marky_0707: dihydrolipoamide dehydrogenase [K00382; EC 1.8.1.4]
- Marky_1857: dihydrolipoamide dehydrogenase [K00382; EC 1.8.1.4]
- Marky_0786: Glycine cleavage system H protein [K02437]

## Modules complete in this genome
- Glycine cleavage system (M00621)
